Ligand: GLG1
Organism: Macaca mulatta

Receptors in cell-cell communication lists:
- SELE: listed by ConnectomeDB2025; inferred from the human pair; PMID 11404363